Organism: Mus musculus
Source: Rat Genome Database disease ontology annotations
Evidence codes: ISO sequence orthology

Genes annotated directly (1):
- Apc (APC, WNT signaling pathway regulator): ISO PMID:11891193

Further genes annotated to more specific terms (2):
- Braf (B-Raf proto-oncogene, serine/threonine kinase)
- Src (src proto-oncogene, non-receptor tyrosine kinase)

Disease: acinar cell carcinoma
A carcinoma that has material basis in abnormally proliferating cells, derives from spindle cells and/or derives from giant cells.
Identifier: DOID:3025
Synonyms: acinar carcinoma; acinar carcinomas; acinar cell adenocarcinoma; Acinar Cell Adenocarcinomas; Acinar Cell Carcinomas; Acinic Cell Adenocarcinoma
Parent terms: is a adenocarcinoma; is a malignant cystadenoma
Child terms with annotated genes: pancreatic acinar cell adenocarcinoma (2)
